Bacterial chemotaxis - Thermoanaerobacter sp. X514
KEGG pathway tex02030
Organism: Thermoanaerobacter sp. X514 (Prokaryotes > Bacteria > Clostridia > Thermoanaerobacter)
Derived from the reference map by orthology, which does not show that the pathway is active here.
Class: Cellular Processes > Cell motility

Chemotaxis is the process by which cells sense chemical gradients in their environment and then move towards more favorable conditions. In chemotaxis, events at the receptors control autophosphorylation of the CheA histidine kinase, and the phosphohistidine is the substrate for the response regulator CheY, which catalyzes the transfer of the phosphoryl group to a conserved aspartate. The resulting CheY-P can interact with the switch mechanism in the motor. This interaction causes a change in behavior, such as in direction or speed of rotation of flagella.

## Interactions and regulation (reference wiring, genes placed by orthology)
  Teth514_1668 [cheA] activates Teth514_1679 [cheY] and Teth514_1669 [cheB] by phosphorylation.
  Teth514_1669 [cheB] activates and inhibits Teth514_0410 [mcp]/Teth514_2356 [mcp]/Teth514_0389 [mcp] by demethylation.
  Teth514_0410 [mcp]/Teth514_2356 [mcp]/Teth514_0389 [mcp] activates the complex of Teth514_1450 [cheW]/Teth514_1667 [cheW] + Teth514_1668 [cheA].
  Teth514_1679 [cheY] acts indirectly on the complex of Teth514_1680 [fliN] + Teth514_1681 [fliM] + Teth514_1692 [fliG].
  Teth514_1679 [cheY] dissociates from Teth514_1666 [cheC].
  Teth514_1666 [cheC] binds Teth514_1665 [cheD].
  Teth514_1665 [cheD] activates Teth514_0410 [mcp]/Teth514_2356 [mcp]/Teth514_0389 [mcp].
  The complex of Teth514_1680 [fliN] + Teth514_1681 [fliM] + Teth514_1692 [fliG] acts indirectly on the complex of Teth514_0494 [motA] + Teth514_0495 [motB].
  Teth514_1609 [cheR] activates and inhibits Teth514_0410 [mcp]/Teth514_2356 [mcp]/Teth514_0389 [mcp] by methylation.
  Teth514_1680 [fliN] inhibits Teth514_1679 [cheY] by dephosphorylation.
  D-Ribose activates Teth514_0166 [rbsB]/Teth514_0987 [rbsB].

## Genes
  Teth514_0410: methyl-accepting chemotaxis sensory transducer [K03406]
  Teth514_2356: methyl-accepting chemotaxis sensory transducer [K03406]
  Teth514_0389: methyl-accepting chemotaxis sensory transducer [K03406]
  Teth514_0166: Monosaccharide-transporting ATPase [K10439]
  Teth514_0987: ABC-type sugar transport system periplasmic component-like protein [K10439]
  Teth514_1668: CheA signal transduction histidine kinase [K03407; EC 2.7.13.3]
  Teth514_1450: putative CheW protein [K03408]
  Teth514_1667: putative CheW protein [K03408]
  Teth514_1679: response regulator receiver protein [K03413]
  Teth514_1666: CheC, inhibitor of MCP methylation [K03410]
  Teth514_1669: CheB methylesterase [K03412; EC 3.1.1.61, 3.5.1.44]
  Teth514_1665: CheD, stimulates methylation of MCP protein [K03411; EC 3.5.1.44]
  Teth514_1609: Protein-glutamate O-methyltransferase [K00575; EC 2.1.1.80]
  Teth514_1692: flagellar motor switch protein FliG [K02410]
  Teth514_1681: flagellar motor switch protein FliM [K02416]
  Teth514_1680: CheC, inhibitor of MCP methylation [K02417]
  Teth514_0494: MotA/TolQ/ExbB proton channel [K02556]
  Teth514_0495: OmpA/MotB domain protein [K02557]
